Type III secretion system in Elusimicrobiota bacterium

Genome GCA_023213235.1 (Other_Bacteria); 1 of 37 orthologous groups present.

- MltE, Lytic murein transglycosylase or regulatory protein (may contain LysM/invasin domain), includes type III secretion system proteins IagB/IpgF/YsaH (COG0741): M0D55_00295 (UPT74250.1, 359 aa), M0D55_11060 (UPT72510.1, 283 aa), M0D55_15430 (UPT73262.1, 255 aa)
Not found in this genome: FlgN (COG3418), LcrH (COG6021), LcrQ (COG6030), SctA (COG6009), SctB (COG6010), SctD (COG6011), SctE (COG5613), SctF (COG6012), SctG (COG3126), SctI (COG6013), SctJ (COG4669), SctK (COG6014), SctL (COG1317), SctN (COG1157), SctO (COG6015), SctP (COG6016), SctQ (COG1886), SctR (COG4790), SctS (COG4794), SctT (COG4791), SctU (COG4792), SctV (COG4789), SctW (COG6017), SycN (COG6023), TyeA (COG6024), YlqH (COG2257), YopE (COG6025), YopH (COG5599), YopM (COG4886), YopP (COG6026), YopR (COG6028), YopT (COG6029), YscB (COG6020), YscE (COG6019), YscG (COG6018), YscX (COG6022)
